Organism: Aquimarina atlantica. Proteins placed by automatic annotation (unreviewed entries).

Member: thymidylate synthase (EC 2.1.1.45). Genes: thyA (ATO12_12005, A0A023BWQ9)
  dUMP + (6R)-5,10-methylene-5,6,7,8-tetrahydrofolate = 7,8-dihydrofolate + dTMP [RHEA:12104]

Pathway: dTTP biosynthesis (pyrimidine metabolism) in Aquimarina atlantica.
